1968889.3 (emmamglass/ProbioticsAndWomensHealth), a genome-scale metabolic model of Streptococcus downii: subsystems with one or two reactions
The model file names no subsystems; reactions are grouped by the subsystem or pathway that their identifiers have in BiGG, VMH, KEGG or MetaCyc, so a group may be only a fragment of its pathway.
Gene identifiers with a prefix, such as sor:SOR_0990, appear to be sequence matches in KEGG and can belong to other species.

1. Pyruvate Dehydrogenase, EC 1.2.1.-, 1.2.1.M10, 1.2.4.1
   CoA + Pyruvate + NAD <-> CO2 + Acetyl-CoA + NADH  (cytosol)
   Genes: sor:SOR_0990 or sor:SOR_0987 or sor:SOR_0989 or sgo:SGO_1132
Subsystem: pyruvate fermentation to acetate and lactate I

1. 2-Oxoglutarate dehydrogenase complex, EC 1.2.1.M9, 1.2.4.2, 1.8.1.4
   2-Oxoglutarate + NAD + CoA <-> Succinyl-CoA + NADH + CO2  (cytosol)
   Genes: sor:SOR_0990
Subsystem: superpathway of cytosolic glycolysis (plants), pyruvate dehydrogenase and TCA cycle

1. N-Acetyl-D-galactosaminyl-(N-acetylneuraminyl)-D-galactosyl-D- glucosylceramide N-acetylhexosaminohydrolase, EC 3.2.1.52
   GM2 + H2O <-> N-Acetyl-beta-D-galactosamine + GM3  (cytosol)
   Genes: sor:SOR_0054 or fbe:FF125_09250 or stv:V470_10735 or sor:SOR_1900 or sor:SOR_1642 or sgw:D7D53_00670 or snx:SPNOXC00950
Subsystem: Glycosphingolipid biosynthesis - ganglio series

1. rxn04482
   FMN + (S)-4-Hydroxymandelate <-> FMNH2 + 4-Hydroxybenzoylformate  (cytosol)
   Genes: mrm:A7982_09601
Subsystem: Biosynthesis of vancomycin group antibiotics

1. Acetate Kinase (Ec:2.7.2.1), EC 2.7.2.15
   Acetate + ATP <-> Acetylphosphate + ADP  (cytosol)
   Genes: achr:C2U31_11105 or sor:SOR_0178
2. Acetyl-Coa:Phosphate Acetyltransferase, EC 2.3.1.8
   Phosphate + Acetyl-CoA <-> CoA + Acetylphosphate  (cytosol)
   Genes: stv:V470_04355
Subsystem: Taurine and hypotaurine metabolism

1. N-cyclohexylformamide hydro-lyase, EC 4.2.1.103
   N-Cyclohexylformamide + H+ <-> Cyclohexyl isocyanide + H2O  (cytosol)
   Genes: stra:ATM98_05325
Subsystem: Caprolactam degradation

1. Glu-Trna(Gln):L-Glutamine Amido-Ligase(Adp-Forming), EC 6.3.5.7
   Glu-tRNA(Gln) + H2O + ATP + L-Glutamine <-> Gln-tRNA(Gln) + ADP + Phosphate + L-Glutamate + H+  (cytosol)
   Genes: strn:SNAG_1530 or ert:EUR_22340 or ere:EUBREC_1168 or era:ERE_19120 or stv:V470_07770 or spn:SP_0436 or smb:smi_1665
2. Asp-tRNA(Asn):L-glutamine amido-ligase (ADP-forming), EC 6.3.5.6
   Asn-tRNA(Asn) + ADP + Phosphate + L-Glutamate + 2 H+ <-> Asp-tRNA(Asn) + H2O + ATP + L-Glutamine  (cytosol)
   Genes: strn:SNAG_1530 or ert:EUR_22340 or ere:EUBREC_1168 or era:ERE_19120 or stv:V470_07770 or spn:SP_0436 or smb:smi_1665
Subsystem: Aminoacyl-tRNA biosynthesis

1. Hydroxymethylglutaryl Coa Synthase, Mitochondrial, EC 2.3.3.10, 4.1.3.5
   Acetoacetyl-CoA + H2O + Acetyl-CoA -> HMG-CoA + CoA + H+  (cytosol)
   Genes: sor:SOR_1537
Subsystem: Synthesis and degradation of ketone bodies

1. Phosphoenolpyruvate:glycerone phosphotransferase, EC 2.7.1.121
   Glycerone + Phosphoenolpyruvate -> Pyruvate + Glycerone-phosphate  (cytosol)
   Genes: mpro:BJP34_00205 or cai:Caci_1098
Subsystem: glycerol degradation V

1. Carbonic acid hydro-lyase, EC 4.2.1.1
   H2CO3 + H+ <-> H2O + CO2  (cytosol)
   Genes: strn:SNAG_0082
Subsystem: cyanate degradation

1. FMN reductase, EC 1.5.1.-, 1.5.1.29, 1.5.1.38
   NADPH + FMN + H+ <-> NADP + FMNH2  (cytosol)
   Genes: gfe:Gferi_23095
2. FMNH2:NAD+ oxidoreductase, EC 1.5.1.-, 1.5.1.29, 1.5.1.39
   NAD + FMNH2 <-> NADH + FMN + H+  (cytosol)
   Genes: lga:LGAS_1750 or ldb:Ldb2060 or lpw:LpgJCM5343_16820
Subsystem: Butirosin and neomycin biosynthesis

1. Complex_II, EC 1.3.5.1
   Succinate + Q <-> Fumarate + QH2  (cytosol)
   Genes: bcir:C2I06_14410 or lpd:AYR62_15150
2. Fumarate Hydratase, EC 4.2.1.2
   L-Malate <-> H2O + Fumarate  (cytosol)
   Genes: ccv:CCV52592_0433
Subsystem: Citrate cycle (TCA cycle)

1. Hexokinase, EC 2.7.1.1, 2.7.1.2
   D-Glucose + ATP <-> D-glucose-6-phosphate + ADP + H+  (cytosol)
   Genes: cbe:Cbei_4565 or myl:C3E77_01360 or sor:SOR_0689 or care:LT85_3322 or fmo:C4N19_01680
2. Myo-Inositol-1(Or 4)-Monophosphatase, EC 3.1.3.25
   Inositol 3-phosphate + H2O -> Phosphate + L-Inositol  (cytosol)
   Genes: sor:SOR_0726
Subsystem: Streptomycin biosynthesis

1. rxn07573, EC 1.1.1.-
   3-Oxostearoyl-CoA + NADPH + H+ <-> 3-Hydroxystearoyl-CoA + NADP  (cytosol)
   Genes: sor:SOR_1603 or bfg:BF638R_1554 or spx:SPG_0723
Subsystem: Biosynthesis of unsaturated fatty acids

1. 1-deoxy-1-imino-D-erythrose 4-phosphate synthase, EC 2.2.1.1
   ribose-5-phosphate + Aminofructose 6-phosphate <-> Iminoerythrose 4-phosphate + Sedoheptulose7-phosphate  (cytosol)
   Genes: stv:V470_00900 or apv:Apar_0129
Subsystem: Biosynthesis of ansamycins

1. Transketolase, Putative, EC 2.2.1.1
   D-fructose-6-phosphate + Glyceraldehyde3-phosphate <-> D-Erythrose4-phosphate + D-Xylulose5-phosphate  (cytosol)
   Genes: stv:V470_00900 or apv:Apar_0129
2. Sedoheptulose 1,7-Bisphosphate D-Glyceraldehyde-3-Phosphate-Lyase, EC 4.1.2.-, 4.1.2.13
   Glycerone-phosphate + D-Erythrose4-phosphate <-> Sedoheptulose 1,7-bisphosphate  (cytosol)
   Genes: stv:V470_06985
Subsystem: Carbon fixation in photosynthetic organisms

1. 3-Hydroxypropionyl-CoA hydro-lyase, EC 4.2.1.116, 4.2.1.17
   3-Hydroxypropanoyl-CoA <-> Acrylyl-CoA + H2O  (cytosol)
   Genes: dex:HWD60_13890
Subsystem: beta-Alanine metabolism

1. Atech2, EC 4.2.1.119, 4.2.1.17, 4.2.1.55
   3-Hydroxybutanoyl-CoA <-> H2O + Crotonyl-CoA  (cytosol)
   Genes: dex:HWD60_13890
Subsystem: unsaturated, even numbered fatty acid beta-oxidation

1. Alcohol:Nad+ Oxidoreductase, EC 1.1.1.1
   (2-Naphthyl)methanol + NAD <-> 2-Naphthaldehyde + NADH + H+  (cytosol)
   Genes: sni:INV104_18610 or sgo:SGO_1774 or sor:SOR_0187
2. 1-Hydroxymethylnaphthalene:Nad+ Oxidoreductase, EC 1.1.1.1
   1-Naphthalenemethanol + NAD <-> 1-Naphthaldehyde + NADH + H+  (cytosol)
   Genes: sni:INV104_18610 or sgo:SGO_1774 or sor:SOR_0187
Subsystem: Naphthalene degradation

1. 3,4-Dihydroxyphenylglycolaldehyde Reductase, EC 1.1.1.1
   3,4-Dihydroxymandelaldehyde + NADH + H+ <-> 3,4-Dihydroxyphenylethyleneglycol + NAD  (cytosol)
   Genes: sni:INV104_18610 or sgo:SGO_1774 or sor:SOR_0187
Subsystem: Tyrosine metabolism

1. Udp-2,3-Bis(3-Hydroxytetradecanoyl)Glucosamine:2,3-Bis-(3-Hydroxytetradecanoyl)-Alpha-D-Glucosaminyl-1-Phosphate 2,3-Bis(3-Hydroxytetradecanoyl)-Glucosaminyltransferase, EC 2.4.1.182
   UDP-2,3-bis(3-hydroxytetradecanoyl)glucosamine + Lipid X <-> Lipid A disaccharide + UDP  (cytosol)
   Genes: bacc:BRDCF_p905
2. CTP:3-deoxy-D-manno-octulosonate cytidylyltransferase, EC 2.7.7.38
   KDO + CTP -> CMP-KDO + PPi + H+  (cytosol)
   Genes: lyj:FKV23_08795
Subsystem: Lipopolysaccharide biosynthesis

1. 3-Ketolactose Hydrolase, EC 3.2.1.23
   3-Ketolactose + H2O <-> 3-Keto-beta-D-galactose + beta-D-Glucose  (cytosol)
   Genes: sor:SOR_0699 or smb:smi_1534 or sgw:D7D53_05820 or alus:STSP2_02529
Subsystem: lactose degradation II

1. Nadh-Dependent Fumarate Reductase, EC 1.3.1.6
   NAD + Succinate <-> NADH + H+ + Fumarate  (cytosol)
   Genes: aae:aq_835
Subsystem: Carbon fixation pathways in prokaryotes

1. O3-Acetyl-L-serine acetate-lyase (adding hydrogen sulfide), EC 2.5.1.47
   Selenide + O-Acetyl-L-serine <-> Acetate + Selenocysteine  (cytosol)
   Genes: sor:SOR_1953
Subsystem: superpathway of seleno-compound metabolism

1. GDPmannose:dolichyl-phosphate O-beta-D-mannosyltransferase, EC 2.4.1.83
   GDP-mannose + Dolichyl phosphate + H+ <-> Dolichyl phosphate D-mannose + GDP  (cytosol)
   Genes: mag:amb1082
Subsystem: N-Glycan biosynthesis

1. Biotin:CoA ligase (AMP-forming), EC 6.2.1.11, 6.3.4.10, 6.3.4.11
   BIOT + ATP -> Biotinyl-5-AMP + PPi  (cytosol)
   Genes: wci:WS105_0555 or strn:SNAG_0458
2. Biotinyl-5'-AMP:apo-[carboxylase] ligase (AMP-forming), EC 6.3.4.10, 6.3.4.11, 6.3.4.15
   Apo-[carboxylase] + Biotinyl-5-AMP <-> AMP + 2 H+ + Holo-[carboxylase]  (cytosol)
   Genes: wci:WS105_0555 or strn:SNAG_0458
Subsystem: Biotin metabolism

1. Cephalosporin-C acetylhdrolase, EC 3.1.1.41
   Cephalosporin C + H2O <-> Deacetylcephalosporin C + Acetate + H+  (cytosol)
   Genes: strn:SNAG_0541
Subsystem: Penicillin and cephalosporin biosynthesis

1. (R)-Prunasin beta-D-glucohydrolase, EC 3.2.1.118
   H2O + (R)-Prunasin <-> Mandelonitrile + ALPHA-D-GLUCOSE  (cytosol)
   Genes: now:GBF35_11770 or noa:BKM31_32915
2. amygdalin beta-glucosidase, EC 3.2.1.117
   (R)-Prunasin + ALPHA-D-GLUCOSE <-> (R)-Amygdalin + H2O  (cytosol)
   Genes: now:GBF35_11770 or noa:BKM31_32915
Subsystem: Cyanoamino acid metabolism

1. Beta-D-Glucosyl-2-Coumarinate Glucohydrolase, EC 3.2.1.21
   beta-D-Glucosyl-2-coumarinate + H2O <-> 2-Coumarinate + beta-D-Glucose  (cytosol)
   Genes: now:GBF35_11770 or noa:BKM31_32915
2. S-Adenosyl-L-Methionine:Caffeoyl-Coa 3-O-Methyltransferase, EC 2.1.1.104
   5-Hydroxyferuloyl-CoA + S-Adenosyl-L-methionine <-> Sinapoyl-CoA + S-Adenosyl-homocysteine + H+  (cytosol)
   Genes: bce:BC4378
Subsystem: Phenylpropanoid biosynthesis

1. rxn04527
   (S)-DNPA + 2 H+ <-> 5-Deoxodihydrokalafungin  (cytosol)
   Genes: cai:Caci_6496
Subsystem: Biosynthesis of type II polyketide products

1. Retinol Dehydrogenase, EC 1.1.1.1, 1.1.1.105
   Retinol + NAD <-> Retinal + NADH + H+  (cytosol)
   Genes: sgo:SGO_1774
Subsystem: Retinol metabolism

1. 4-amino-5-aminomethyl-2-methylpyrimidine aminohydrolase, EC 3.5.99.2
   NH3 + Toxopyrimidine -> (4-amino-2-methylpyrimidin-5-yl)methanaminium + H2O + H+  (cytosol)
   Genes: sor:SOR_1409 or sor:SOR_1405
Subsystem: base-degraded thiamine salvage

1. Glutathione: 15-HPETE oxidoreductase, EC 1.11.1.9
   15(S)-HPETE + 2 GSH -> 15(S)-HETE + H2O + Oxidized glutathione  (cytosol)
   Genes: stv:V470_01465 or hyj:FHG12_14685 or hnv:DDQ68_09285
2. Glutathione: 5-HPETE oxidoreductase, EC 1.11.1.9
   5(S)-HPETE + 2 GSH -> 5-HETE + H2O + Oxidized glutathione  (cytosol)
   Genes: stv:V470_01465 or hyj:FHG12_14685 or hnv:DDQ68_09285
Subsystem: Arachidonic acid metabolism

1. butanal dehydrogenase, EC 1.2.1.10, 1.2.1.57, 1.2.1.87
   Butanal + NAD + CoA <-> Butyryl-CoA + NADH + H+  (cytosol)
   Genes: sor:SOR_0187
2. (S)-2-Hydroxy-2-Methyl-3-Oxobutanoate Carboxy-Lyase, EC 4.1.1.5
   H+ + (2S)-2-hydroxy-2-methyl-3-oxobutanoate -> (-)-acetoin + CO2  (cytosol)
   Genes: strn:SNAG_0698
Subsystem: Butanoate metabolism

1. Acrylamidase, EC 3.5.1.4
   Acrylamide + H2O -> Acrylate + NH3  (cytosol)
   Genes: lagg:B0E33_10030 or fbt:D770_25305 or vei:Veis_0353
2. rxn03704, EC 1.13.11.2
   3-Vinylcatechol + O2 -> 2-Hydroxy-6-oxoocta-2,4,7-trienoate + H+  (cytosol)
   Genes: stv:V470_00345
Subsystem: Styrene degradation

1. S-Methyl-5'-Thioadenosine Amidohydrolase, EC 3.5.4.31
   H2O + H+ + 5-Methylthioadenosine <-> 5'-Deoxy-5'-methylthioinosine + NH3  (cytosol)
   Genes: strn:SNAG_0733
Subsystem: S-methyl-5'-thioadenosine degradation III

1. Estrone 3-sulfate sulfohydrolase, EC 3.1.6.1, 3.1.6.2
   Estrone 3-sulfate + H2O -> Estrone + Sulfate + H+  (cytosol)
   Genes: vir:X953_15095
Subsystem: Steroid hormone biosynthesis

1. Adenylyl-Molybdopterin:Molybdate Molybdate Transferase (Amp-Forming), EC 2.10.1.1
   Molybdate + 5'-O-{[({[(5aR,8R,9aR)-2-amino-4-oxo-6-sulfanyl-7-sulfido-3,5,5a,8,9a,10-hexahydro-4H-pyrano[3,2-g]pteridin-8-yl]methoxy}phosphinato)oxy]phosphinato}adenosine + H+ <-> Mo-molybdopterin + H2O + AMP  (cytosol)
   Genes: lxl:KDY119_02433 or aai:AARI_04680 or iva:Isova_2221
Subsystem: molybdenum cofactor biosynthesis

1. ATP:lipoate adenylyltransferase, EC 2.7.7.63
   (R)-Lipoic acid + ATP -> PPi + Lipoyl-AMP  (cytosol)
   Genes: sgw:D7D53_04185
2. rxn07585, EC 2.7.7.63
   Lipoyl-AMP + Apoprotein <-> Protein N6-(lipoyl)lysine + AMP + 2 H+  (cytosol)
   Genes: sgw:D7D53_04185
Subsystem: Lipoic acid metabolism

1. 2-phosphoglycerate kinase, EC 2.7.2.-
   ATP + 2-Phospho-D-glycerate <-> DPG + ADP + H+  (cytosol)
   Genes: cgw:UR58_C0001G0492
Subsystem: cyclic 2,3-bisphosphoglycerate biosynthesis

1. RXN-9458.ce
   2 Fe2+ [extracellular] <-> 2 Fe2+ [cytosol]
Subsystem: iron reduction and absorption

1. SULFITE-REDUCTASE-FERREDOXIN-RXN, EC 1.8.7.1
   6 Oxidized-ferredoxins + 3 H2O + H2S <-> 6 Reduced-ferredoxins + 6 H+ + Sulfite  (cytosol)
Subsystem: assimilatory sulfate reduction II

1. rxn41427_c, EC 2.8.1.m
   3 H+ + H2S + L-Aspartate4-semialdehyde + 2 Reduced-ferredoxins <-> H2O + Homocysteine + 2 Oxidized-ferredoxins  (cytosol)
Subsystem: L-methionine biosynthesis IV (archaea)

1. L-Aspartate-4-Semialdehyde Hydro-Lyase (Adding Pyruvate And Cyclizing), EC 4.2.1.52
   Pyruvate + L-Aspartate4-semialdehyde -> Dihydrodipicolinate + 2 H2O + H+  (cytosol)
Subsystem: L-lysine biosynthesis I

1. D-glucose transport in via proton symport
   D-Glucose [extracellular] + H+ [extracellular] <-> D-Glucose [cytosol] + H+ [cytosol]
Subsystem: 1,3-propanediol biosynthesis (engineered)

1. Reduced Flavodoxin:Dinitrogen Oxidoreductase (Atp-Hydrolysing), EC 1.19.6.1
   H2O + ATP + 7 H+ + N2 + 6 Reduced-flavodoxins <-> ADP + Phosphate + 2 NH3 + 6 Oxidized-flavodoxins  (cytosol)
Subsystem: nitrogen fixation II (flavodoxin)

1. R09996
   2 NO <-> O2 + N2  (cytosol)
Subsystem: nitrite-dependent anaerobic methane oxidation

1. bifurcating [FeFe] hydrogenase, EC 1.12.1.4
   NAD + 2 H2 + 2 Oxidized-ferredoxins <-> NADH + 3 H+ + 2 Reduced-ferredoxins  (cytosol)
Subsystem: hydrogen production I